Betaine biosynthesis via choline pathway in Roseovarius pacificus

Class: Amine and polyamine biosynthesis. Proteins placed by automatic annotation (unreviewed entries).

Sub-pathway: betaine aldehyde from choline (cytochrome c reductase route)
Step 1 of 1: choline dehydrogenase (EC 1.1.99.1). Genes: SAMN05444398_11236 (A0A1M7H905)
  choline + A = betaine aldehyde + AH2 [RHEA:17433]

Sub-pathway: betaine from betaine aldehyde
Step 1 of 1: betaine-aldehyde dehydrogenase (EC 1.2.1.8). Genes: betB (SAMN05444398_11235, A0A1M7H9I0)
  betaine aldehyde + NAD(+) + H2O = glycine betaine + NADH + 2 H(+) [RHEA:15305]

Not placed at a step:
Other members. Genes: betI (SAMN05444398_11233, A0A1M7H8S0)
